16S rRNA modification in Actinomyces naeslundii FDAARGOS 1037

Genome GCF_016127855.1 (Actinomycetota); 11 of 16 orthologous groups present.

- RsmA, 16S rRNA A1518 and A1519 N6-dimethyltransferase RsmA/KsgA/DIM1 (COG0030; EC 2.1.1.182): I6H94_RS01050 (WP_076142708.1, 365 aa)
  adenosine(1518)/adenosine(1519) in 16S rRNA + 4 S-adenosyl-L-methionine = N(6)-dimethyladenosine(1518)/N(6)-dimethyladenosine(1519) in 16S rRNA + 4 S-adenosyl-L-homocysteine + 4 H(+)
- RsmB, 16S rRNA C967 or C1407 C5-methylase, RsmB/RsmF family (COG0144; EC 2.1.1.176): I6H94_RS09290 (WP_076142469.1, 511 aa)
  cytidine(967) in 16S rRNA + S-adenosyl-L-methionine = 5-methylcytidine(967) in 16S rRNA + S-adenosyl-L-homocysteine + H(+)
- RsmC, 16S rRNA G1207 or 23S rRNA G1835 methylase RsmC/RlmG (COG2813; EC 2.1.1.172;EC 2.1.1.174): I6H94_RS11165 (WP_003784463.1, 210 aa)
  guanosine(1207) in 16S rRNA + S-adenosyl-L-methionine = N(2)-methylguanosine(1207) in 16S rRNA + S-adenosyl-L-homocysteine + H(+); guanosine(1835) in 23S rRNA + S-adenosyl-L-methionine = N(2)-methylguanosine(1835) in 23S rRNA + S-adenosyl-L-homocysteine + H(+)
- RsmD, 16S rRNA G966 N2-methylase RsmD (COG0742; EC 2.1.1.171): I6H94_RS11060 (WP_003781598.1, 196 aa)
  guanosine(966) in 16S rRNA + S-adenosyl-L-methionine = N(2)-methylguanosine(966) in 16S rRNA + S-adenosyl-L-homocysteine + H(+)
- RsmE, 16S rRNA U1498 N3-methylase RsmE (COG1385; EC 2.1.1.193): I6H94_RS10560 (WP_076142762.1, 270 aa)
  uridine(1498) in 16S rRNA + S-adenosyl-L-methionine = N(3)-methyluridine(1498) in 16S rRNA + S-adenosyl-L-homocysteine + H(+)
- RsmG, 16S rRNA G527 N7-methylase RsmG (COG0357; EC 2.1.1.170): I6H94_RS06805 (WP_003783764.1, 214 aa)
  guanosine(527) in 16S rRNA + S-adenosyl-L-methionine = N(7)-methylguanosine(527) in 16S rRNA + S-adenosyl-L-homocysteine
- RmsH, 16S rRNA C1402 N4-methylase RsmH (COG0275; EC 2.1.1.199): I6H94_RS01605 (WP_003779882.1, 373 aa)
  cytidine(1402) in 16S rRNA + S-adenosyl-L-methionine = N(4)-methylcytidine(1402) in 16S rRNA + S-adenosyl-L-homocysteine + H(+)
- RsmI, 16S rRNA C1402 (ribose-2'-O) methylase RsmI (COG0313; EC 2.1.1.198): I6H94_RS01085 (WP_003780664.1, 305 aa)
  cytidine(1402) in 16S rRNA + S-adenosyl-L-methionine = 2'-O-methylcytidine(1402) in 16S rRNA + S-adenosyl-L-homocysteine + H(+)
- RimM, 16S rRNA maturation factor RimM (COG0806): I6H94_RS01950 (WP_003781528.1, 182 aa)
- RsuA, 16S rRNA U516 or 23S rRNA U2605 pseudouridylate synthase RsuA (COG1187; EC 5.4.99.19): I6H94_RS09640 (WP_003784872.1, 328 aa)
  uridine(516) in 16S rRNA = pseudouridine(516) in 16S rRNA
- YbeY, 16S rRNA maturation RNase YbeY (COG0319): I6H94_RS10485 (WP_003784018.1, 152 aa)
Not found in this genome: IMP4 (COG2136), Nop10 (COG2260), Tsr3 (COG2042), GAR1 (COG3277), RlmE (COG0293)
